MapMan bin: RNA processing > organelle machinery > post-transcriptional gene expression regulation > plastidial RNA processing factor (SVR7)
Species: Ananas comosus
Database: MapMan bin assignment (PLAZA 5.0)
Identifier: 16.11.5.9
Parent bin: RNA processing > organelle machinery > post-transcriptional gene expression regulation

Genes assigned to this bin (1):
- LOC109720875 (pentatricopeptide repeat-containing protein At4g16390, chloroplastic)
